LOC103841766 targets
Brassica rapa, PlantRegMap

Genes with the motif in their promoter (1153):
LOC103249170, LOC103827630, LOC103827642, LOC103827664, LOC103827691, LOC103827733, LOC103827792, LOC103827981, LOC103828006, LOC103828025, LOC103828073, LOC103828206, LOC103828356, LOC103828421, LOC103828441, LOC103828522, LOC103828582, LOC103828594, LOC103828669, LOC103828682, LOC103828702, LOC103828718, LOC103828797, LOC103828821, LOC103828895,
LOC103828994, LOC103829074, LOC103829105, LOC103829120, LOC103829124, LOC103829161, LOC103829233, LOC103829321, LOC103829367, LOC103829387, LOC103829396, LOC103829409, LOC103829423, LOC103829454, LOC103829480, LOC103829500, LOC103829524, LOC103829566, LOC103829588, LOC103829593, LOC103829605, LOC103829683, LOC103829705, LOC103829709, LOC103829733,
LOC103829778, LOC103829997, LOC103830122, LOC103830191, LOC103830206, LOC103830224, LOC103830247, LOC103830338, LOC103830360, LOC103830472, LOC103830489, LOC103830509, LOC103830510, LOC103830511, LOC103830657, LOC103830660, LOC103830707, LOC103830875, LOC103830905, LOC103830959, LOC103830990, LOC103831029, LOC103831105, LOC103831124, LOC103831241,
LOC103831242, LOC103831243, LOC103831244, LOC103831294, LOC103831311, LOC103831403, LOC103831424, LOC103831466, LOC103831605, LOC103831627, LOC103831637, LOC103831640, LOC103831678, LOC103831682, LOC103831683, LOC103831761, LOC103831799, LOC103831885, LOC103831900, LOC103831902, LOC103831967, LOC103831978, LOC103831979, LOC103832015, LOC103832016,
LOC103832022, LOC103832043, LOC103832046, LOC103832077, LOC103832131, LOC103832166, LOC103832204, LOC103832270, LOC103832359, LOC103832367, LOC103832369, LOC103832421, LOC103832422, LOC103832434, LOC103832483, LOC103832503, LOC103832506, LOC103832546, LOC103832579, LOC103832580, LOC103832589, LOC103832610, LOC103832611, LOC103832639, LOC103832680,
LOC103832741, LOC103832805, LOC103833000, LOC103833013, LOC103833019, LOC103833079, LOC103833081, LOC103833116, LOC103833118, LOC103833184, LOC103833272, LOC103833288, LOC103833336, LOC103833351, LOC103833397, LOC103833437, LOC103833474, LOC103833521, LOC103833637, LOC103833763, LOC103833776, LOC103833807, LOC103833877, LOC103833917, LOC103834148,
LOC103834171, LOC103834188, LOC103834190, LOC103834281, LOC103834282, LOC103834283, LOC103834364, LOC103834365, LOC103834410, LOC103834423, LOC103834590, LOC103834621, LOC103834722, LOC103834734, LOC103834773, LOC103834829, LOC103834869, LOC103834894, LOC103834958, LOC103834960, LOC103834981, LOC103835029, LOC103835043, LOC103835069, LOC103835152,
LOC103835317, LOC103835470, LOC103835473, LOC103835542, LOC103835583, LOC103835587, LOC103835592, LOC103835642, LOC103835680, LOC103835704, LOC103835729, LOC103835749, LOC103835872, LOC103835908, LOC103836023, LOC103836024, LOC103836043, LOC103836119, LOC103836133, LOC103836152, LOC103836155, LOC103836170, LOC103836177, LOC103836188, LOC103836202,
LOC103836205, LOC103836324, LOC103836348, LOC103836387, LOC103836388, LOC103836570, LOC103836633, LOC103836694, LOC103836769, LOC103836817, LOC103836837, LOC103836843, LOC103836872, LOC103836976, LOC103836996, LOC103837002, LOC103837081, LOC103837083, LOC103837158, LOC103837187, LOC103837213, LOC103837273, LOC103837276, LOC103837290, LOC103837334,
LOC103837455, LOC103837461, LOC103837499, LOC103837555, LOC103837558, LOC103837608, LOC103837634, LOC103837651, LOC103837686, LOC103837733, LOC103837752, LOC103837773, LOC103837835, LOC103837839, LOC103837899, LOC103837910, LOC103837994, LOC103838060, LOC103838113, LOC103838128, LOC103838129, LOC103838155, LOC103838165, LOC103838169, LOC103838211,
LOC103838215, LOC103838296, LOC103838321, LOC103838366, LOC103838382, LOC103838443, LOC103838467, LOC103838532, LOC103838649, LOC103838691, LOC103838839, LOC103838894, LOC103838935, LOC103838937, LOC103838951, LOC103839004, LOC103839015, LOC103839020, LOC103839071, LOC103839192, LOC103839210, LOC103839224, LOC103839265, LOC103839284, LOC103839306,
LOC103839325, LOC103839330, LOC103839445, LOC103839540, LOC103839543, LOC103839568, LOC103839601, LOC103839707, LOC103839781, LOC103839789, LOC103839903, LOC103839907, LOC103839955, LOC103840157, LOC103840210, LOC103840248, LOC103840256, LOC103840295, LOC103840310, LOC103840367, LOC103840411, LOC103840412, LOC103840428, LOC103840487, LOC103840606,
LOC103840650, LOC103840768, LOC103840830, LOC103840833, LOC103840871, LOC103841041, LOC103841060, LOC103841061, LOC103841065, LOC103841066, LOC103841075, LOC103841124, LOC103841129, LOC103841130, LOC103841131, LOC103841134, LOC103841225, LOC103841231, LOC103841232, LOC103841265, LOC103841392, LOC103841408, LOC103841436, LOC103841475, LOC103841476,
LOC103841503, LOC103841504, LOC103841570, LOC103841661, LOC103841669, LOC103841689, LOC103841776, LOC103841794, LOC103841828, LOC103841869, LOC103841890, LOC103841893, LOC103841974, LOC103842067, LOC103842068, LOC103842082, LOC103842120, LOC103842182, LOC103842190, LOC103842380, LOC103842428, LOC103842453, LOC103842537, LOC103842541, LOC103842563,
LOC103842634, LOC103842651, LOC103842657, LOC103842665, LOC103842669, LOC103842737, LOC103842797, LOC103842862, LOC103842946, LOC103842961, LOC103842988, LOC103842993, LOC103843036, LOC103843048, LOC103843058, LOC103843107, LOC103843151, LOC103843168, LOC103843237, LOC103843269, LOC103843355, LOC103843385, LOC103843394, LOC103843439, LOC103843464,
LOC103843480, LOC103843499, LOC103843507, LOC103843566, LOC103843573, LOC103843710, LOC103843723, LOC103843726, LOC103843743, LOC103843744, LOC103843866, LOC103843947, LOC103843965, LOC103843975, LOC103843985, LOC103844075, LOC103844086, LOC103844199, LOC103844223, LOC103844228, LOC103844233, LOC103844234, LOC103844293, LOC103844356, LOC103844371,
LOC103844431, LOC103844491, LOC103844512, LOC103844535, LOC103844562, LOC103844723, LOC103844748, LOC103844785, LOC103845275, LOC103845276, LOC103845293, LOC103845312, LOC103845319, LOC103845320, LOC103845346, LOC103845358, LOC103845367, LOC103845402, LOC103845694, LOC103845702, LOC103845716, LOC103845745, LOC103845748, LOC103845783, LOC103845811,
LOC103845832, LOC103845857, LOC103845935, LOC103846037, LOC103846068, LOC103846070, LOC103846174, LOC103846248, LOC103846348, LOC103846349, LOC103846359, LOC103846380, LOC103846400, LOC103846403, LOC103846425, LOC103846455, LOC103846458, LOC103846460, LOC103846479, LOC103846498, LOC103846501, LOC103846667, LOC103846721, LOC103846737, LOC103846770,
LOC103846842, LOC103846844, LOC103846847, LOC103846849, LOC103846871, LOC103846874, LOC103846891, LOC103846892, LOC103846900, LOC103846943, LOC103847032, LOC103847038, LOC103847100, LOC103847129, LOC103847152, LOC103847161, LOC103847172, LOC103847173, LOC103847222, LOC103847261, LOC103847336, LOC103847372, LOC103847404, LOC103847438, LOC103847462,
LOC103847464, LOC103847470, LOC103847687, LOC103847691, LOC103847720, LOC103847770, LOC103847890, LOC103848060, LOC103848125, LOC103848156, LOC103848163, LOC103848172, LOC103848179, LOC103848260, LOC103848428, LOC103848481, LOC103848551, LOC103848630, LOC103848747, LOC103848751, LOC103848766, LOC103848778, LOC103848885, LOC103848924, LOC103848961,
LOC103848976, LOC103849034, LOC103849094, LOC103849138, LOC103849238, LOC103849295, LOC103849323, LOC103849580, LOC103849601, LOC103849681, LOC103849727, LOC103849860, LOC103849881, LOC103849933, LOC103850005, LOC103850006, LOC103850022, LOC103850030, LOC103850112, LOC103850117, LOC103850197, LOC103850229, LOC103850232, LOC103850273, LOC103850296,
LOC103850367, LOC103850412, LOC103850466, LOC103850491, LOC103850543, LOC103850568, LOC103850578, LOC103850602, LOC103850721, LOC103850760, LOC103850761, LOC103850771, LOC103850774, LOC103850776, LOC103850856, LOC103850874, LOC103850898, LOC103851016, LOC103851018, LOC103851065, LOC103851069, LOC103851139, LOC103851188, LOC103851189, LOC103851377,
LOC103851378, LOC103851385, LOC103851452, LOC103851532, LOC103851564, LOC103851583, LOC103851634, LOC103851701, LOC103851715, LOC103851718, LOC103851763, LOC103851840, LOC103851896, LOC103851944, LOC103852012, LOC103852040, LOC103852083, LOC103852087, LOC103852088, LOC103852116, LOC103852293, LOC103852306, LOC103852368, LOC103852369, LOC103852374,
LOC103852398, LOC103852425, LOC103852433, LOC103852461, LOC103852513, LOC103852519, LOC103852521, LOC103852528, LOC103852570, LOC103852580, LOC103852596, LOC103852618, LOC103852672, LOC103852759, LOC103852971, LOC103852973, LOC103852995, LOC103853119, LOC103853150, LOC103853169, LOC103853379, LOC103853429, LOC103853542, LOC103853608, LOC103853697,
LOC103853704, LOC103853709, LOC103853742, LOC103853763, LOC103853778, LOC103853785, LOC103853880, LOC103854067, LOC103854085, LOC103854130, LOC103854138, LOC103854159, LOC103854161, LOC103854174, LOC103854202, LOC103854220, LOC103854271, LOC103854322, LOC103854341, LOC103854371, LOC103854382, LOC103854397, LOC103854480, LOC103854484, LOC103854512,
LOC103854539, LOC103854636, LOC103854754, LOC103854768, LOC103854802, LOC103854963, LOC103854971, LOC103854991, LOC103855033, LOC103855071, LOC103855100, LOC103855169, LOC103855233, LOC103855253, LOC103855298, LOC103855334, LOC103855351, LOC103855410, LOC103855431, LOC103855455, LOC103855458, LOC103855477, LOC103855498, LOC103855586, LOC103855594,
LOC103855619, LOC103855622, LOC103855644, LOC103855696, LOC103855699, LOC103855710, LOC103855759, LOC103855804, LOC103855807, LOC103855828, LOC103855884, LOC103855888, LOC103855889, LOC103855917, LOC103855944, LOC103856078, LOC103856079, LOC103856089, LOC103856091, LOC103856099, LOC103856123, LOC103856136, LOC103856168, LOC103856194, LOC103856211,
LOC103856349, LOC103856374, LOC103856384, LOC103856399, LOC103856401, LOC103856479, LOC103856567, LOC103856681, LOC103856744, LOC103856759, LOC103856800, LOC103856942, LOC103856961, LOC103857002, LOC103857016, LOC103857139, LOC103857140, LOC103857350, LOC103857362, LOC103857363, LOC103857437, LOC103857448, LOC103857486, LOC103857567, LOC103857636,
LOC103857699, LOC103857741, LOC103857798, LOC103857810, LOC103857825, LOC103857877, LOC103858020, LOC103858021, LOC103858039, LOC103858055, LOC103858160, LOC103858164, LOC103858372, LOC103858395, LOC103858396, LOC103858405, LOC103858473, LOC103858487, LOC103858533, LOC103858550, LOC103858559, LOC103858580, LOC103858581, LOC103858621, LOC103858684,
LOC103858941, LOC103859061, LOC103859080, LOC103859099, LOC103859118, LOC103859125, LOC103859175, LOC103859190, LOC103859222, LOC103859286, LOC103859383, LOC103859415, LOC103859424, LOC103859453, LOC103859454, LOC103859542, LOC103859581, LOC103859586, LOC103859587, LOC103859615, LOC103859644, LOC103859703, LOC103859714, LOC103859839, LOC103859846,
LOC103859874, LOC103859880, LOC103859895, LOC103859901, LOC103859987, LOC103860013, LOC103860068, LOC103860142, LOC103860159, LOC103860172, LOC103860174, LOC103860275, LOC103860307, LOC103860402, LOC103860465, LOC103860466, LOC103860537, LOC103860538, LOC103860554, LOC103860604, LOC103860675, LOC103860677, LOC103860680, LOC103860682, LOC103860694,
LOC103860709, LOC103860735, LOC103860812, LOC103860893, LOC103860968, LOC103861077, LOC103861091, LOC103861135, LOC103861200, LOC103861224, LOC103861259, LOC103861272, LOC103861311, LOC103861338, LOC103861359, LOC103861370, LOC103861400, LOC103861410, LOC103861472, LOC103861516, LOC103861539, LOC103861541, LOC103861552, LOC103861554, LOC103861573,
LOC103861574, LOC103861663, LOC103861664, LOC103861768, LOC103861769, LOC103861808, LOC103861819, LOC103861896, LOC103861968, LOC103862278, LOC103862299, LOC103862341, LOC103862350, LOC103862463, LOC103862490, LOC103862508, LOC103862594, LOC103862733, LOC103862778, LOC103862783, LOC103862814, LOC103862815, LOC103862872, LOC103862897, LOC103862902,
LOC103862930, LOC103863023, LOC103863039, LOC103863150, LOC103863183, LOC103863195, LOC103863244, LOC103863287, LOC103863410, LOC103863414, LOC103863415, LOC103863416, LOC103863418, LOC103863419, LOC103863421, LOC103863432, LOC103863505, LOC103863515, LOC103863552, LOC103863625, LOC103863645, LOC103863658, LOC103863708, LOC103863746, LOC103863767,
LOC103863779, LOC103863782, LOC103863797, LOC103863798, LOC103863895, LOC103863897, LOC103864053, LOC103864160, LOC103864185, LOC103864248, LOC103864267, LOC103864270, LOC103864291, LOC103864292, LOC103864324, LOC103864328, LOC103864335, LOC103864380, LOC103864384, LOC103864471, LOC103864707, LOC103864731, LOC103864919, LOC103864921, LOC103865007,
LOC103865096, LOC103865214, LOC103865215, LOC103865249, LOC103865264, LOC103865319, LOC103865336, LOC103865340, LOC103865348, LOC103865421, LOC103865477, LOC103865519, LOC103865553, LOC103865628, LOC103865632, LOC103865684, LOC103865709, LOC103865740, LOC103865780, LOC103865805, LOC103865832, LOC103865833, LOC103865869, LOC103865904, LOC103865998,
LOC103866034, LOC103866048, LOC103866149, LOC103866230, LOC103866231, LOC103866271, LOC103866366, LOC103866380, LOC103866409, LOC103866411, LOC103866451, LOC103866518, LOC103866544, LOC103866679, LOC103866758, LOC103866844, LOC103866914, LOC103866917, LOC103867016, LOC103867021, LOC103867051, LOC103867143, LOC103867339, LOC103867434, LOC103867472,
LOC103867483, LOC103867571, LOC103867637, LOC103867740, LOC103867933, LOC103867981, LOC103868057, LOC103868066, LOC103868074, LOC103868099, LOC103868108, LOC103868128, LOC103868169, LOC103868179, LOC103868202, LOC103868283, LOC103868373, LOC103868428, LOC103868452, LOC103868522, LOC103868681, LOC103868693, LOC103868720, LOC103868781, LOC103868824,
LOC103868870, LOC103868901, LOC103868902, LOC103868913, LOC103868991, LOC103869002, LOC103869105, LOC103869135, LOC103869140, LOC103869167, LOC103869206, LOC103869216, LOC103869281, LOC103869326, LOC103869342, LOC103869355, LOC103869382, LOC103869425, LOC103869441, LOC103869448, LOC103869457, LOC103869472, LOC103869483, LOC103869497, LOC103869595,
LOC103869601, LOC103869677, LOC103869720, LOC103869722, LOC103869727, LOC103869792, LOC103869826, LOC103869852, LOC103869862, LOC103869919, LOC103869945, LOC103870010, LOC103870036, LOC103870039, LOC103870088, LOC103870092, LOC103870120, LOC103870148, LOC103870300, LOC103870321, LOC103870329, LOC103870430, LOC103870464, LOC103870466, LOC103870475,
LOC103870525, LOC103870528, LOC103870531, LOC103870603, LOC103870687, LOC103870724, LOC103870783, LOC103870825, LOC103870828, LOC103870838, LOC103870845, LOC103870853, LOC103870891, LOC103870907, LOC103870918, LOC103870932, LOC103870948, LOC103870998, LOC103871088, LOC103871092, LOC103871109, LOC103871110, LOC103871123, LOC103871224, LOC103871228,
LOC103871242, LOC103871351, LOC103871441, LOC103871474, LOC103871475, LOC103871506, LOC103871511, LOC103871513, LOC103871584, LOC103871674, LOC103871694, LOC103871753, LOC103871802, LOC103871832, LOC103871869, LOC103871871, LOC103871895, LOC103871896, LOC103871946, LOC103871950, LOC103872011, LOC103872053, LOC103872054, LOC103872077, LOC103872090,
LOC103872122, LOC103872129, LOC103872144, LOC103872153, LOC103872167, LOC103872252, LOC103872258, LOC103872298, LOC103872305, LOC103872306, LOC103872321, LOC103872324, LOC103872349, LOC103872410, LOC103872587, LOC103872626, LOC103872633, LOC103872640, LOC103872650, LOC103872653, LOC103872681, LOC103872710, LOC103872718, LOC103872735, LOC103872809,
LOC103872850, LOC103872873, LOC103872977, LOC103873009, LOC103873076, LOC103873122, LOC103873125, LOC103873164, LOC103873188, LOC103873189, LOC103873203, LOC103873303, LOC103873318, LOC103873423, LOC103873511, LOC103873542, LOC103873586, LOC103873674, LOC103873688, LOC103873738, LOC103873762, LOC103873775, LOC103873783, LOC103873818, LOC103873843,
LOC103873844, LOC103873905, LOC103873921, LOC103873958, LOC103873964, LOC103873976, LOC103873977, LOC103874050, LOC103874121, LOC103874137, LOC103874170, LOC103874200, LOC103874203, LOC103874275, LOC103874297, LOC103874363, LOC103874364, LOC103874406, LOC103874475, LOC103874499, LOC103874522, LOC103874526, LOC103874541, LOC103874685, LOC103874686,
LOC103874687, LOC103874727, LOC103874760, LOC103874777, LOC103874797, LOC103874798, LOC103874825, LOC103874994, LOC103875074, LOC103875098, LOC103875173, LOC103875218, LOC103875219, LOC103875274, LOC103875297, LOC103875396, LOC103875401, LOC103875402, TRNAE-CUC, TRNAK-UUU, TRNAM-CAU, TRNAN-GUU, TRNAP-UGG, TRNAS-UGA, TRNAT-CGU,
TRNAV-AAC, TRNAW-CCA, TRNAY-GUA
